AGORA2 Advenella mimigardefordensis DPN7: Cell wall biosynthesis
Organism: Advenella mimigardefordensis DPN7
45 reactions and 18 genes.

- Acetyl-CoA + D-Glucosamine 1-phosphate → N-Acetyl-D-glucosamine 1-phosphate + CoA + H+ in the cytosol. glucosamine-1-phosphate N-acetyltransferase (EC 2.3.1.157), encoded by MIM_RS02355 and MIM_RS02355.
- ATP + Ammonium + Undecaprenyl-diphospho-N-acetylmuramoyl-(N-acetylglucosamine)-L-alanyl-D-glutamyl-L-lysyl-D-alanyl-D-alanine → ADP + H+ + phosphate + Undecaprenyl-diphospho-N-acetylmuramoyl-(N-acetylglucosamine)-L-alanyl-D-glutaminyl-L-lysyl-D-alanyl-D-alanine in the cytosol. glutamine synthetase (uaaAgld) (EC 6.3.1.2), encoded by MIM_RS09970.
- Glycerol 3-phosphate + fa6coa,Iso-C16:0 CoA Isohexadecanoyl-CoA ⇌ 1-hexadecanoyl-sn-glycerol 3-phosphate + CoA in the cytosol. Hexadecanoyl(palmitoyl)-glycerol-3-phosphate O-acyltransferase, encoded by MIM_RS12570 and MIM_RS11245.
- 1,2-Diisoheptadecanoyl-sn-glycerol + UDPglucose ⇌ H+ + Monoglucosyl-1,2 diisoheptadecanoylglycerol + UDP in the cytosol. isoheptadecanoyl-UDP-glucosyltransferase (monoglucosyl), encoded by MIM_RS14360.
- Monoglucosyl-1,2 diisoheptadecanoylglycerol + UDPglucose ⇌ Diglucosyl-1,2 diisoheptadecanoylglycerol + H+ + UDP in the cytosol. isoheptadecanoyl-UDP-glucosyltransferase (diglucosyl), encoded by MIM_RS14360.
- 1,2-Diisopentadecanoyl-sn-glycerol + UDPglucose ⇌ H+ + Monoglucosyl-1,2 diisopentadecanoylglycerol + UDP in the cytosol. isopentadecanoyl-UDP-glucosyltransferase (monoglucosyl), encoded by MIM_RS14360.
- Monoglucosyl-1,2 diisopentadecanoylglycerol + UDPglucose ⇌ Diglucosyl-1,2 diisopentadecanoylglycerol + H+ + UDP in the cytosol. isopentadecanoyl-UDP-glucosyltransferase (diglucosyl), encoded by MIM_RS14360.
- 1,2-Diisotetradecanoyl-sn-glycerol + UDPglucose ⇌ H+ + Monoglucosyl-1,2 diisotetradecanoylglycerol + UDP in the cytosol. isotetradecanoyl-UDP-glucosyltransferase (monoglucosyl), encoded by MIM_RS14360.
- Monoglucosyl-1,2 diisotetradecanoylglycerol + UDPglucose ⇌ Diglucosyl-1,2 diisotetradecanoylglycerol + H+ + UDP in the cytosol. isotetradecanoyl-UDP-glucosyltransferase (diglucosyl), encoded by MIM_RS14360.
- 1,2-Diisohexadecanoyl-sn-glycerol + UDPglucose ⇌ H+ + Monoglucosyl-1,2 diisohexadecanoylglycerol + UDP in the cytosol. isohexadecanoyl-UDP-glucosyltransferase (monoglucosyl), encoded by MIM_RS14360.
- Monoglucosyl-1,2 diisohexadecanoylglycerol + UDPglucose ⇌ Diglucosyl-1,2 diisohexadecanoylglycerol + H+ + UDP in the cytosol. isohexadecanoyl-UDP-glucosyltransferase (diglucosyl), encoded by MIM_RS14360.
- 1,2-Diacyl-sn-glycerol (ditetradecanoyl, n-C14:0) + UDPglucose ⇌ H+ + Monoglucosyl-1,2 dimyristoylglycerol + UDP in the cytosol. Myristoyl-UDP-glucosyltransferase monoglucosyl, encoded by MIM_RS14360.
- Monoglucosyl-1,2 dimyristoylglycerol + UDPglucose ⇌ Diglucosyl-1,2 dimyristoylglycerol + H+ + UDP in the cytosol. Myristoyl-UDP-glucosyltransferase diglucosyl, encoded by MIM_RS14360.
- D-Glucosamine 1-phosphate ⇌ D-Glucosamine 6-phosphate in the cytosol. phosphoglucosamine mutase (EC 5.4.2.10), encoded by MIM_RS13645.
- 1,2-Diacyl-sn-glycerol (dihexadecanoyl, n-C16:0) + UDPglucose ⇌ H+ + Monoglucosyl-1,2 dipalmitoylglycerol + UDP in the cytosol. Palmitoyl-UDP-glucosyltransferase monoglucosyl, encoded by MIM_RS14360.
- Monoglucosyl-1,2 dipalmitoylglycerol + UDPglucose ⇌ Diglucosyl-1,2 dipalmitoylglycerol + H+ + UDP in the cytosol. Palmitoyl-UDP-glucosyltransferase diglucosyl, encoded by MIM_RS14360.
- Glycerol 3-phosphate + Stearoyl-CoA (n-C18:0CoA) → 1-octadecanoyl-sn-glycerol 3-phosphate + CoA in the cytosol. Stearoyl-glycerol-3-phosphate O-acyltransferase, encoded by MIM_RS12570 and MIM_RS11245.
- 1,2-Diacyl-sn-glycerol (dioctadecanoyl, n-C18:0) + UDPglucose → H+ + Monoglucosyl-1,2 distearoylglycerol + UDP in the cytosol. Stearoyl-UDP-glucosyltransferase monoglucosyl, encoded by MIM_RS14360.
- Monoglucosyl-1,2 distearoylglycerol + UDPglucose → Diglucosyl-1,2 distearoylglycerol + H+ + UDP in the cytosol. Stearoyl-UDP-glucosyltransferase diglucosyl, encoded by MIM_RS14360.
- Glycerol 3-phosphate + Tetradecanoyl-CoA (n-C14:0CoA) ⇌ 1-tetradecanoyl-sn-glycerol 3-phosphate + CoA in the cytosol. Tetradecanoyl-CoA(myristoyl)-glycerol-3-phosphate O-acyltransferase, encoded by MIM_RS11245 and MIM_RS12570.
- dTDP-4-dehydro-6-deoxy-alpha-D-glucose(2-) → dTDP-4-dehydro-6-deoxy-L-mannose(2-) in the cytosol. DTDP-4-Dehydrorhamnose 3, 5-Epimerase (EC 5.1.3.13), encoded by MIM_RS20515.
- Myristoyllipoteichoic acid (n=24), linked, unsubstituted + 24 UDP-N-acetyl-alpha-D-glucosamine(2-) ⇌ 24 H+ + Myristoyllipoteichoic acid (n=24), linked, N-acetyl-D-glucosamine + 24 UDP in the cytosol. myristoyl-lipoteichoic acid synthesis (n=24), linked, N-acetylglucosamine substituted (EC 2.7.8.-), encoded by MIM_RS17165.
- Palmitoyllipoteichoic acid (n=24), linked, unsubstituted + 24 UDP-N-acetyl-alpha-D-glucosamine(2-) ⇌ 24 H+ + Palmitoyllipoteichoic acid (n=24), linked, N-acetyl-D-glucosamine + 24 UDP in the cytosol. palmitoyl-lipoteichoic acid synthesis (n=24), linked, N-acetylglucosamine substituted (EC 2.7.8.-), encoded by MIM_RS17165.
- Stearoyllipoteichoic acid (n=24), linked, unsubstituted + 24 UDP-N-acetyl-alpha-D-glucosamine(2-) ⇌ 24 H+ + Stearoyllipoteichoic acid (n=24), linked, N-acetyl-D-glucosamine + 24 UDP in the cytosol. stearoyl-lipoteichoic acid synthesis (n=24), linked, N-acetylglucosamine substituted (EC 2.7.8.-), encoded by MIM_RS17165.
- Anteisopentadecanoyllipoteichoic acid (n=24), linked, unsubstituted + 24 UDP-N-acetyl-alpha-D-glucosamine(2-) ⇌ Anteisopentadecanoyllipoteichoic acid (n=24), linked, N-acetyl-D-glucosamine + 24 H+ + 24 UDP in the cytosol. anteisopentadecanoyl-lipoteichoic acid synthesis (n=24), linked, N-acetylglucosamine substituted (EC 2.7.8.-), encoded by MIM_RS17165.
- Anteisoheptadecanoyllipoteichoic acid (n=24), linked, unsubstituted + 24 UDP-N-acetyl-alpha-D-glucosamine(2-) ⇌ Anteisoheptadecanoyllipoteichoic acid (n=24), linked, N-acetyl-D-glucosamine + 24 H+ + 24 UDP in the cytosol. anteisoheptadecanoyl-lipoteichoic acid synthesis (n=24), linked, N-acetylglucosamine substituted (EC 2.7.8.-), encoded by MIM_RS17165.
- Isotetradecanoyllipoteichoic acid (n=24), linked, unsubstituted + 24 UDP-N-acetyl-alpha-D-glucosamine(2-) ⇌ 24 H+ + Isotetradecanoyllipoteichoic acid (n=24), linked, N-acetyl-D-glucosamine + 24 UDP in the cytosol. isotetradecanoyl-lipoteichoic acid synthesis (n=24), linked, N-acetylglucosamine substituted (EC 2.7.8.-), encoded by MIM_RS17165.
- Isopentadecanoyllipoteichoic acid (n=24), linked, unsubstituted + 24 UDP-N-acetyl-alpha-D-glucosamine(2-) ⇌ 24 H+ + Isopentadecanoyllipoteichoic acid (n=24), linked, N-acetyl-D-glucosamine + 24 UDP in the cytosol. isopentadecanoyl-lipoteichoic acid synthesis (n=24), linked, N-acetylglucosamine substituted (EC 2.7.8.-), encoded by MIM_RS17165.
- Isohexadecanoyllipoteichoic acid (n=24), linked, unsubstituted + 24 UDP-N-acetyl-alpha-D-glucosamine(2-) ⇌ 24 H+ + Isohexadecanoyllipoteichoic acid (n=24), linked, N-acetyl-D-glucosamine + 24 UDP in the cytosol. isohexadecanoyl-lipoteichoic acid synthesis (n=24), linked, N-acetylglucosamine substituted (EC 2.7.8.-), encoded by MIM_RS17165.
- Isoheptadecanoyllipoteichoic acid (n=24), linked, unsubstituted + 24 UDP-N-acetyl-alpha-D-glucosamine(2-) ⇌ 24 H+ + Isoheptadecanoyllipoteichoic acid (n=24), linked, N-acetyl-D-glucosamine + 24 UDP in the cytosol. isoheptadecanoyl-lipoteichoic acid synthesis (n=24), linked, N-acetylglucosamine substituted (EC 2.7.8.-), encoded by MIM_RS17165.
- H+ + NADPH + UDP-N-acetyl-3-O-(1-carboxyvinyl)-D-glucosamine → NADP+ + UDP-N-acetylmuramate in the cytosol. UDP-N-acetylenolpyruvoylglucosamine reductase (EC 1.1.1.158), encoded by MIM_RS06075.
- L-alanine + ATP + UDP-N-acetylmuramate → ADP + H+ + phosphate + UDP-N-acetylmuramoyl-L-alanine in the cytosol. UDP-N-acetylmuramoyl-L-alanine synthetase (EC 6.3.2.8), encoded by MIM_RS05070.
- ATP + D-Glutamate + UDP-N-acetylmuramoyl-L-alanine → ADP + H+ + phosphate + UDP-N-acetylmuramoyl-L-alanyl-D-glutamate in the cytosol. UDP-N-acetylmuramoyl-L-alanyl-D-glutamate synthetase (EC 6.3.2.9), encoded by MIM_RS05055.
- meso-2,6-Diaminoheptanedioate + ATP + UDP-N-acetylmuramoyl-L-alanyl-D-glutamate → ADP + H+ + phosphate + UDP-N-acetylmuramoyl-L-alanyl-D-gamma-glutamyl-meso-2,6-diaminopimelate in the cytosol. UDP-N-acetylmuramoyl-L-alanyl-D-glutamyl-meso-2,6-diaminopimelate synthetase (EC 6.3.2.13), encoded by MIM_RS05045.
- D-Alanyl-D-alanine + ATP + UDP-N-acetylmuramoyl-L-alanyl-D-gamma-glutamyl-meso-2,6-diaminopimelate → ADP + H+ + phosphate + UDP-N-acetylmuramoyl-L-alanyl-D-glutamyl-meso-2,6-diaminopimeloyl-D-alanyl-D-alanine in the cytosol. UDP-N-acetylmuramoyl-L-alanyl-D-glutamyl-meso-2,6-diaminopimeloyl-D-alanyl-D-alanine synthetase (EC 6.3.2.15), no gene assigned.
- Undecaprenyl phosphate + UDP-N-acetylmuramoyl-L-alanyl-D-glutamyl-meso-2,6-diaminopimeloyl-D-alanyl-D-alanine → Undecaprenyl-diphospho-N-acetylmuramoyl-L-alanyl-D-glutamyl-meso-2,6-diaminopimeloyl-D-alanyl-D-alanine + UMP in the cytosol. phospho-N-acetylmuramoyl-pentapeptide-transferase (meso-2,6-diaminopimelate) (EC 2.7.8.13), encoded by MIM_RS05050.
- UDP-N-acetyl-alpha-D-glucosamine(2-) + Undecaprenyl-diphospho-N-acetylmuramoyl-L-alanyl-D-glutamyl-meso-2,6-diaminopimeloyl-D-alanyl-D-alanine → H+ + Undecaprenyl-diphospho-N-acetylmuramoyl-(N-acetylglucosamine)-L-ala-D-glu-meso-2,6-diaminopimeloyl-D-ala-D-ala + UDP in the cytosol. UDP-N-acetylglucosamine-N-acetylmuramyl-(pentapeptide)pyrophosphoryl-undecaprenol N-acetylglucosamine transferase (EC 2.4.1.227), encoded by MIM_RS05065.
- ATP + Ammonium + Undecaprenyl-diphospho-N-acetylmuramoyl-(N-acetylglucosamine)-L-ala-D-glu-meso-2,6-diaminopimeloyl-D-ala-D-ala → ADP + H+ + phosphate + Undecaprenyl-diphospho-N-acetylmuramoyl-(N-acetylglucosamine)-L-alanyl-D-glutaminyl-meso-2,6-diaminopimeloyl-D-alanyl-D-alanine in the cytosol. glutamine synthetase (uaagmda) (EC 6.3.1.2), encoded by MIM_RS09970.
- Peptidoglycan polymer (n-1 subunits) + H+ + Undecaprenyl-diphospho-N-acetylmuramoyl-(N-acetylglucosamine)-L-ala-D-glu-meso-2,6-diaminopimeloyl-D-ala-D-ala → Peptidoglycan polymer (n subunits) + CO2 + Undecaprenyl diphosphate in the cytosol. Peptidoglycan subunit synthesis, encoded by MIM_RS14565 or MIM_RS20440.
- H2O + Undecaprenyl diphosphate → H+ + phosphate + Undecaprenyl phosphate in the cytosol. undecaprenyl-diphosphatase (EC 3.6.1.27), encoded by MIM_RS06575.
- UDP-N-acetyl-alpha-D-glucosamine(2-) + Undecaprenyl phosphate → UMP + Undecaprenyl diphospho N-acetyl-glucosamine in the cytosol. UDP-N-acetylglucosamine:undecaprenylphosphate N-acetylglucosamine -1-phosphate transferase (EC 2.7.8.33), encoded by MIM_RS17165.
- UDP-N-acetylmuramoyl-L-alanyl-gamma-D-glutamyl-L-lysyl-D-alanyl-D-alanine + Undecaprenyl phosphate → Undecaprenyl-diphospho-N-acetylmuramoyl-L-alanyl-gamma-D-glutamyl-L-lysyl-D-alanyl-D-alanine + UMP in the cytosol. phospho-N-acetylmuramoyl-pentapeptide-transferase (gamma-glutamate) (EC 2.7.8.13), encoded by MIM_RS05050.
- Undecaprenyl-diphospho-N-acetylmuramoyl-L-alanyl-gamma-D-glutamyl-L-lysyl-D-alanyl-D-alanine + UDP-N-acetyl-alpha-D-glucosamine(2-) → H+ + Undecaprenyl-diphospho-N-acetylmuramoyl-(N-acetylglucosamine)-L-alanyl-gamma-D-glutamyl-L-lysyl-D-alanyl-D-alanine + UDP in the cytosol. UDP-N-acetylglucosamine-N-acetylmuramyl-(pentapeptide)pyrophosphoryl-undecaprenol N-acetylglucosamine transferase (EC 2.4.1.227), encoded by MIM_RS05065.
- ATP + Ammonium + Undecaprenyl-diphospho-N-acetylmuramoyl-(N-acetylglucosamine)-L-alanyl-gamma-D-glutamyl-L-lysyl-D-alanyl-D-alanine → ADP + H+ + phosphate + Undecaprenyl-diphospho-N-acetylmuramoyl-(N-acetylglucosamine)-L-alanyl-D-isoglutaminyl-L-lysyl-D-alanyl-D-alanine in the cytosol. glutamine synthetase (uaaGgla) (EC 6.3.1.2), encoded by MIM_RS09970.
- Farnesyl diphosphate + 8 Isopentenyl diphosphate → 8 Diphosphate + Undecaprenyl diphosphate in the cytosol. Undecaprenyl diphosphate synthase (EC 2.5.1.31), encoded by MIM_RS10185.